L-cysteine biosynthesis in Aeribacillus pallidus

Class: Amino-acid biosynthesis. Proteins placed by automatic annotation (unreviewed entries).

Sub-pathway: L-cysteine from L-serine
Step 1 of 2: serine O-acetyltransferase (EC 2.3.1.30). Genes: AZI98_04670 (A0A165YA67)
  L-serine + acetyl-CoA = O-acetyl-L-serine + CoA [RHEA:24560]
Step 2 of 2: cysteine synthase (EC 2.5.1.47). Genes: AZI98_06960 (A0A165Y570), AZI98_01945 (A0A165Z237)
  O-acetyl-L-serine + hydrogen sulfide = L-cysteine + acetate [RHEA:14829]
